Organism: Physcomitrella patens
Source: MossCyc enzyme list, placed on PMN pathways by enzyme name (computationally predicted pathway/genome database)

Steps:
1. α,α-trehalose + H2O => β-D-glucopyranose + α-D-glucopyranose (EC 3.2.1.28; location: periplasm (sensu Gram-negative Bacteria), cytosol)
   enzyme: trehalase, encoded by Pp3c5_16470, Pp3c23_11240, Pp3c24_9748, Pp3c24_9750, Pp3c16_7830, Pp3c9_15730
2. D-glucopyranose + ATP => D-glucopyranose 6-phosphate + ADP + H+ (EC 2.7.1.1, 2.7.1.2)
   enzyme: hexokinase, encoded by Pp3c21_19280, Pp3c10_8650, Pp3c5_25460, Pp3c5_25630, Pp3c23_970, Pp3c2_11350, Pp3c14_6150, Pp3c22_9370, Pp3c18_12420, Pp3c22_9450, Pp3c18_12510, Pp3c8_18980, Pp3c8_20680, Pp3c19_20120, Pp3c1_5000, Pp3c15_12840
   enzyme: glucokinase, encoded by Pp3s32_320

Genes (23): Pp3c5_16470, Pp3c23_11240, Pp3c24_9748, Pp3c24_9750, Pp3c16_7830, Pp3c9_15730, Pp3c21_19280, Pp3c10_8650, Pp3c5_25460, Pp3c5_25630, Pp3s32_320, Pp3c23_970, Pp3c2_11350, Pp3c14_6150, Pp3c22_9370, Pp3c18_12420, Pp3c22_9450, Pp3c18_12510, Pp3c8_18980, Pp3c8_20680, Pp3c19_20120, Pp3c1_5000, Pp3c15_12840

The pathway described above is: trehalose degradation II (cytosolic)

Identifier: PWY0-1182
Pathway class: Trehalose Degradation
Linked pathways: α,α-trehalose -> trehalose biosynthesis I; β-D-glucose 6-phosphate -> glycolysis I (from glucose 6-phosphate)
Evidence in the reference record: experimental

Summary (from the reference record of this pathway):
General information: Until recently, the existence of α,α-trehalose (a disaccharide widespread among microorganisms and invertebrates and involved in stress protection, particularly with regard to desiccation, freezing, and heat stress), in vascular plants was under debate. However, trehalose has since been shown to be present in Arabidopsis [PMID 11161063, 11520870]. Trehalase, the enzyme activity that hydrolyses α,α-trehalose, is present in all organs of higher plants, with the highest activities in flowers. In Arabidopsis, trehalase activity is present in multiple tissues and it is particularly high in flowers [PMID 11161063]. In Arabidopsis, the formation of Clubroot, a disease characterized by stunted growth and by gall formation in the root system of infected plants, resulted in a strong increase in trehalase activity in the roots (including the hypocotyls) [PMID 12118885].
